Organism: Homo sapiens
Evidence: text mining, prediction, high-throughput screens or automatic expansion of pathway diagrams; not curated as such by hand

Text-mined or predicted regulation:
- AR (Androgen receptor) regulates transcription of [this gene product] [PAZAR, ReMap, DoRothEA confidence D; PMID 16728402]
- BMAL1 (Basic helix-loop-helix ARNT-like protein 1) induces transcription of [this gene product] [ExTRI; PMID 18439826]
- EGR1 (Early growth response protein 1) induces transcription of [this gene product] [ExTRI; PMID 15279563]
- JUN (Transcription factor Jun) induces transcription of [this gene product] [ExTRI; PMID 15279563]
- KLF11 (Krueppel-like factor 11) induces transcription of [this gene product] [ExTRI; PMID 22628545]
- NPAS2 (Neuronal PAS domain-containing protein 2) induces transcription of [this gene product] [ExTRI, GEREDB; PMID 18439826]
- PAX3 (Paired box protein Pax-3) induces transcription of [this gene product] [ExTRI; PMID 22628545]
- SRY (Sex-determining region Y protein) induces transcription of [this gene product] [ExTRI; PMID 19661285]
- Transcription factors without a cited paper, each regulates transcription of [this gene product]: CDX2, EOMES, NFKB1, ONECUT1, ZNF750 [ReMap, DoRothEA confidence D]; CEBPA, CTCF, ESR1, FOXA1, GATA2, GATA3, PRDM14, STAT1, TFAP2C [PAZAR, DoRothEA confidence D]; EP300 [ENCODE-distal]; HNF4A [PAZAR, ReMap, DoRothEA confidence B]; NFKB2, PPARG [ARACNe-GTEx, ReMap, DoRothEA confidence C]

Target: MAOA
Identifier: P21397
Protein name: Amine oxidase [flavin-containing] A